Galactose metabolism in Iningainema tapete BLCC-T55

Class: Carbohydrate metabolism. Proteins placed by automatic annotation (unreviewed entries).

Member: UDP-glucose--hexose-1-phosphate uridylyltransferase (EC 2.7.7.12). Genes: galT (ICL16_42040, A0A8J7CI12)
  alpha-D-galactose 1-phosphate + UDP-alpha-D-glucose = alpha-D-glucose 1-phosphate + UDP-alpha-D-galactose [RHEA:13989]
Member: UDP-glucose 4-epimerase (EC 5.1.3.2). Genes: galE (ICL16_34295, A0A8J7BZY2), galE (ICL16_41975, A0A8J7C0P5)
  UDP-alpha-D-glucose = UDP-alpha-D-galactose [RHEA:22168]
